Pathway: Glycerolipid metabolism - Azospirillum thiophilum
KEGG pathway ati00561
Organism: Azospirillum thiophilum (Prokaryotes > Bacteria > Alphaproteobacteria > Azospirillum)
Derived from the reference map by orthology, which does not show that the pathway is active here.
Class: Metabolism > Lipid metabolism

[Reactions]
1-Acyl-sn-glycerol 3-phosphate => Phosphatidate. Phosphatidate + CoA <=> 1-Acyl-sn-glycerol 3-phosphate + Acyl-CoA (R02241, EC 2.3.1.51). Catalysed by 1-acyl-sn-glycerol-3-phosphate acyltransferase: AL072_23340.
Glycerol => sn-Glycerol 3-phosphate. ATP + Glycerol <=> ADP + sn-Glycerol 3-phosphate (R00847, EC 2.7.1.30). Catalysed by glycerol kinase: AL072_29705.
Acyl phosphate + sn-Glycerol 3-phosphate => 1-Acyl-sn-glycerol 3-phosphate. Acyl phosphate + sn-Glycerol 3-phosphate <=> 1-Acyl-sn-glycerol 3-phosphate + Orthophosphate (R12241, EC 2.3.1.275). Catalysed by acyl phosphate:glycerol-3-phosphate acyltransferase: AL072_12495.
1,2-Diacyl-sn-glycerol => Phosphatidate. ATP + 1,2-Diacyl-sn-glycerol <=> ADP + Phosphatidate (R02240, EC 2.7.1.107). Catalysed by diacylglycerol kinase (ATP): AL072_01190.
1,2-Diacyl-sn-glycerol => 1,2-Diacyl-3-alpha-D-glucosyl-sn-glycerol. UDP-glucose + 1,2-Diacyl-sn-glycerol <=> UDP + 1,2-Diacyl-3-alpha-D-glucosyl-sn-glycerol (R10850, EC 2.4.1.337). Catalysed by 1,2-diacylglycerol 3-alpha-glucosyltransferase/glucuronosyltransferase: AL072_01180.
D-Glyceraldehyde <=> D-Glycerate. D-Glyceraldehyde + NAD+ + H2O <=> D-Glycerate + NADH + H+ (R01752, EC 1.2.1.3). Catalysed by aldehyde dehydrogenase (NAD+): AL072_27450, AL072_30455.
D-Glycerate => 2-Phospho-D-glycerate. D-Glycerate + ATP <=> 2-Phospho-D-glycerate + ADP (R08572, EC 2.7.1.165). Catalysed by glycerate 2-kinase: AL072_24745, AL072_26410.
Glycerol <=> D-Glyceraldehyde. Glycerol + NADP+ <=> D-Glyceraldehyde + NADPH + H+ (R01041, EC 1.1.1.2). Catalysed by alcohol dehydrogenase (NADP+): AL072_15060.
Acyl-[acyl-carrier protein] => Acyl phosphate. Acyl-[acyl-carrier protein] + Orthophosphate <=> Acyl phosphate + Acyl-carrier protein (R12240, EC 2.3.1.274). Catalysed by phosphate acyltransferase: AL072_09385.
